Vesicle trafficking > post-Golgi trafficking > clathrin coated vesicle (CCV) machinery > clathrin triskelion structure > heavy chain
Oryza brachyantha, MapMan bin assignment (PLAZA 5.0)

Identifier: 22.3.1.1.1
Parent bin: Vesicle trafficking > post-Golgi trafficking > clathrin coated vesicle (CCV) machinery > clathrin triskelion structure

Genes assigned to this bin (1):
- OB12G10310
